A KEGG organism pathway
Organism: Kwoniella europaea (Eukaryotes > Fungi > Basidiomycetes > Tremellomycetes)
Projected from a reference pathway through KEGG orthologs, so not all of it need apply to this organism.

Interactions and regulation (reference wiring, genes placed by orthology)
- Key: -> activation, -| inhibition, => induced expression, =| repressed expression, --- binding, -+- dissociation, ..> indirect effect, -/- lost interaction, ... state change.
- V865_004700 -> V865_005588 (phosphorylation)
- V865_005588 -+- the complex of V865_003854 + V865_001538
- the complex of V865_003854 + V865_001538 -> the complex of V865_003854 + V865_001538 + V865_002657
- the complex of V865_003854 + V865_001538 + V865_002657 -| the complex of V865_000604 group (V865_000604, V865_004656, V865_001046, V865_001784, V865_007005, V865_000436, V865_007310, V865_004818, V865_004338) + V865_001538
- the complex of V865_000604 group + V865_001538 -| V865_001990 (ubiquitination)
- V865_007950 --- V865_008059
- the complex of V865_005388/V865_003310/V865_008270 + V865_004259/V865_006426 -| V865_005669 (ubiquitination)
- V865_005669 --- V865_000615 group (V865_000615, V865_007171, V865_001994, V865_001065)
- V865_000615 group --- V865_007964 group (V865_007964, V865_005084, V865_005243, V865_000094, V865_000726, V865_008052)
- the complex of V865_001917 + V865_002657 -> V865_001538 (phosphorylation)
- V865_002657 -> the complex of V865_003854 + V865_001538 + V865_002657
- V865_003525 -> V865_004077
- V865_004077 -> V865_006416 (phosphorylation)
- V865_006416 -| V865_004221; V865_000435
- V865_006970 ..> the complex of V865_007281 + V865_000324
- V865_006970 -> V865_005669 (phosphorylation)
- V865_003834 -> V865_006970 (dephosphorylation)
- V865_005021/V865_005120 --- V865_006970
- V865_008551 -| the complex of V865_002939 + V865_008187 + V865_006073 + V865_006619
- V865_003721 -| V865_006706
- V865_002090 -| V865_007281
- V865_002090 is linked to Orthophosphate (relation type not given)
- V865_002236 --- V865_007964 group
- the complex of V865_003174 + V865_005421 -> V865_007964 group (phosphorylation)
- the complex of V865_005388/V865_003310/V865_008270 + V865_004919 -| V865_000183/V865_001960 (ubiquitination)
- V865_000183/V865_001960 -| the complex of V865_006970 + V865_000478/V865_005806 (phosphorylation)
- V865_007371 -| V865_000183/V865_001960 (phosphorylation)
- the complex of V865_000604 group + V865_001990 -| V865_000478/V865_005806 (ubiquitination)
- V865_004875/V865_006723 -> V865_004420 (phosphorylation)
- V865_004420 -> V865_001990 (dephosphorylation)

Genes
- V865_006970 (91105771): (RefSeq) cyclin-dependent kinase 1 [K04563; EC 2.7.11.22]
- V865_008564 (91107365): (RefSeq) uncharacterized protein [K06647]
- V865_005669 (91104470): (RefSeq) uncharacterized protein [K02213]
- V865_007171 (91105972): (RefSeq) uncharacterized protein [K02604]
- V865_001994 (91100798): (RefSeq) uncharacterized protein [K02606]
- V865_001065 (91099869): (RefSeq) uncharacterized protein [K02607]
- V865_000094 (91098898): (RefSeq) uncharacterized protein [K02540; EC 5.6.2.3]
- V865_000726 (91099530): (RefSeq) uncharacterized protein [K02541; EC 5.6.2.3]
- V865_005243 (91104044): (RefSeq) uncharacterized protein [K02212; EC 5.6.2.3]
- V865_007964 (91106765): (RefSeq) uncharacterized protein [K02209; EC 5.6.2.3]
- V865_008052 (91106853): (RefSeq) uncharacterized protein [K02542; EC 5.6.2.3]
- V865_005084 (91103885): (RefSeq) DNA replication licensing factor MCM7 [K02210; EC 5.6.2.3]
- V865_005421 (91104222): (RefSeq) uncharacterized protein [K02214; EC 2.7.11.1]
- V865_003174 (91101978): (RefSeq) uncharacterized protein [K02309]
- V865_002236 (91101040): (RefSeq) uncharacterized protein [K06628]
- V865_003210 (91102014): (RefSeq) uncharacterized protein [K12412]
- V865_002076 (91100880): (RefSeq) uncharacterized protein [K04371; EC 2.7.11.24]
- V865_002114 (91100918): (RefSeq) mitogen-activated protein kinase CPK1 [K04371; EC 2.7.11.24]
- V865_000604 (91099408): (RefSeq) uncharacterized protein [K03348]
- V865_004656 (91103457): (RefSeq) uncharacterized protein [K03349]
- V865_001046 (91099850): (RefSeq) uncharacterized protein [K03350]
- V865_001784 (91100588): (RefSeq) uncharacterized protein [K03351]
- V865_007005 (91105806): (RefSeq) uncharacterized protein [K03352]
- V865_000436 (91099240): (RefSeq) uncharacterized protein [K03353]
- V865_007310 (91106111): (RefSeq) uncharacterized protein [K03355]
- V865_004818 (91103619): (RefSeq) uncharacterized protein [K03357]
- V865_004338 (91103139): (RefSeq) uncharacterized protein [K03358]
- V865_001538 (91100342): (RefSeq) uncharacterized protein [K03363]
- V865_005388 (91104189): (RefSeq) uncharacterized protein [K03094]
- V865_003310 (91102114): (RefSeq) uncharacterized protein [K03347]
- V865_008270 (91107071): (RefSeq) RING-box protein 1A [K03868; EC 2.3.2.32]
- V865_004142 (91102944): (RefSeq) uncharacterized protein [K03360]
- V865_004259 (91103061): (RefSeq) uncharacterized protein [K03361]
- V865_006426 (91105227): (RefSeq) uncharacterized protein [K03361]
- V865_000324 (91099128): (RefSeq) uncharacterized protein [K06656]
- V865_007281 (91106082): (RefSeq) uncharacterized protein [K06655; EC 2.7.11.22]
- V865_002090 (91100894): (RefSeq) uncharacterized protein [K06653]
- V865_004700 (91103501): (RefSeq) uncharacterized protein [K08866; EC 2.7.12.1]
- V865_005588 (91104389): (RefSeq) uncharacterized protein [K06679]
- V865_003854 (91102656): (RefSeq) uncharacterized protein [K02537]
- V865_001917 (91100721): (RefSeq) uncharacterized protein [K02178; EC 2.7.11.1]
- V865_002657 (91101461): (RefSeq) uncharacterized protein [K02180]
- V865_002343 (91101147): (RefSeq) uncharacterized protein [K02307]
- V865_002251 (91101055): (RefSeq) uncharacterized protein [K02216; EC 2.7.11.1]
- V865_008551 (91107352): (RefSeq) uncharacterized protein [K02365; EC 3.4.22.49]
- V865_004701 (91103502): (RefSeq) protein phosphatase PP2A regulatory subunit B [K04354]
- V865_000618 (91099422): (RefSeq) serine/threonine-protein phosphatase PP2A catalytic subunit [K04382; EC 3.1.3.16]
- V865_007735 (91106536): (RefSeq) uncharacterized protein [K03456]
- V865_003721 (91102524): (RefSeq) uncharacterized protein [K02179]
- V865_006706 (91105507): (RefSeq) septum-promoting GTP-binding protein 1 [K06682]
- V865_004875 (91103676): (RefSeq) uncharacterized protein [K06685]
- V865_006723 (91105524): (RefSeq) uncharacterized protein [K06685]
- V865_004420 (91103221): (RefSeq) uncharacterized protein [K06639; EC 3.1.3.16, 3.1.3.48]
- V865_001990 (91100794): (RefSeq) uncharacterized protein [K03364]
- V865_000478 (91099282): (RefSeq) uncharacterized protein [K23469]
- V865_005806 (91104607): (RefSeq) uncharacterized protein [K23469]
- V865_003834 (91102636): (RefSeq) uncharacterized protein [K02555; EC 3.1.3.48]
- V865_005021 (91103822): (RefSeq) uncharacterized protein [K02219]
- V865_005120 (91103921): (RefSeq) cyclin-dependent kinase regulatory subunit [K02219]
- V865_000183 (91098987): (RefSeq) uncharacterized protein [K03114; EC 2.7.11.1]
- V865_001960 (91100764): (RefSeq) uncharacterized protein [K03114; EC 2.7.11.1]
- V865_004919 (91103720): (RefSeq) uncharacterized protein [K10259]
- V865_002039 (91100843): (RefSeq) uncharacterized protein [K18669; EC 2.7.12.1]
- V865_007371 (91106172): (RefSeq) uncharacterized protein [K02516; EC 2.1.1.320]
- V865_007950 (91106751): (RefSeq) uncharacterized protein [K02830; EC 3.1.11.2]
- V865_008059 (91106860): (RefSeq) uncharacterized protein [K06662]
- V865_003525 (91102328): (RefSeq) uncharacterized protein [K11272]
- V865_004077 (91102879): (RefSeq) uncharacterized protein [K02831; EC 2.7.11.-]
- V865_006416 (91105217): (RefSeq) uncharacterized protein [K06641; EC 2.7.11.1]
- V865_004221 (91103023): (RefSeq) uncharacterized protein [K06665]
- V865_000435 (91099239): (RefSeq) uncharacterized protein [K06666]
- V865_008187 (91106988): (RefSeq) uncharacterized protein [K06636]
- V865_002939 (91101743): (RefSeq) uncharacterized protein [K06669]
- V865_006073 (91104874): (RefSeq) uncharacterized protein [K06670]
- V865_006619 (91105420): (RefSeq) uncharacterized protein [K06671]
- V865_004462 (91103263): (RefSeq) uncharacterized protein [K06672]
- V865_001908 (91100712): (RefSeq) uncharacterized protein [K06674]
- V865_002155 (91100959): (RefSeq) uncharacterized protein [K06675]
- V865_005984 (91104785): (RefSeq) uncharacterized protein [K06676]
- V865_004117 (91102919): (RefSeq) uncharacterized protein [K06677]
- V865_006443 (91105244): (RefSeq) uncharacterized protein [K06678]
- V865_000615 (91099419): origin recognition complex subunit 1 [K02603]

This pathway is Cell cycle - yeast - Kwoniella europaea.
KEGG pathway ker04111
Class: Cellular Processes > Cell growth and death
